Cobalamine/B12 biosynthesis in Parabacteroides distasonis ATCC 8503

Genome GCF_000012845.1 (Bacteroidota); 17 of 24 orthologous groups present.

- CobF, Precorrin-2 methylase (COG2243; EC 2.1.1.130): BDI_RS05090 (WP_005857099.1, 234 aa)
- CobJ, Precorrin-3B methylase (COG1010; EC 2.1.1.131): BDI_RS05350 (WP_005862324.1, 470 aa)
- CobM, Precorrin-4 methylase (COG2875; EC 2.1.1.133;EC 2.1.1.271): BDI_RS05340 (WP_011966304.1, 593 aa)
- CobK, Precorrin-6x reductase (COG2099; EC 1.3.1.54): BDI_RS05335 (WP_009017437.1, 623 aa)
- CobL, Precorrin-6B methylase 1 (COG2241; EC 2.1.1.132): BDI_RS05345 (WP_011966305.1, 399 aa)
- CobL, Precorrin-6B methylase 2 (COG2242; EC 2.1.1.132): BDI_RS05345 (WP_011966305.1, 399 aa)
- CobH, Precorrin-8X methylmutase CbiC/CobH (COG2082; EC 5.4.99.61): BDI_RS05350 (WP_005862324.1, 470 aa)
- CobB, Cobyrinic acid a,c-diamide synthase (COG1797; EC 6.3.5.9;EC6.3.5.11): BDI_RS04025 (WP_009017295.1, 448 aa)
- PduO, Cob(II)alamin adenosyltransferase (COG2096; EC 2.5.1.17): BDI_RS06195 (WP_005856659.1, 190 aa), BDI_RS16610 (WP_005859850.1, 187 aa)
- CobQ, Cobyric acid synthase (COG1492; EC 6.3.5.10): BDI_RS06800 (WP_005856411.1, 496 aa)
- CbiB, Cobalamin biosynthesis protein CobD/CbiB (COG1270; EC 6.3.1.10): BDI_RS19830 (WP_012056239.1, 319 aa)
- CobU, Adenosyl cobinamide kinase/adenosyl cobinamide phosphate guanylyltransferase (COG2087; EC 2.7.7.62;EC 2.7.1.156): BDI_RS19820 (WP_008774497.1, 171 aa)
- CobS, Cobalamin synthase CobS (adenosylcobinamide-GDP ribazoletransferase) (COG0368; EC 2.7.8.26): BDI_RS19810 (WP_005855052.1, 249 aa)
- CbiK, Cobalamin biosynthesis protein CbiK, Co2+ chelatase (COG4822; EC 4.99.1.3): BDI_RS05365 (WP_005856993.1, 305 aa), BDI_RS17025 (WP_011967307.1, 309 aa), BDI_RS17030 (WP_011967308.1, 365 aa)
- CbiG, Cobalt-precorrin 5A hydrolase (COG2073; EC 3.7.1.12): BDI_RS05340 (WP_011966304.1, 593 aa)
- CbiD, Cobalt-precorrin-5B methyltransferase (COG1903; EC 2.1.1.195): BDI_RS05335 (WP_009017437.1, 623 aa)
- CobT, NaMN:DMB phosphoribosyltransferase (COG2038; EC 2.4.2.21): BDI_RS19815 (WP_005865457.1, 346 aa)
Not found in this genome: CysG (COG0007), CobN (COG1429), CobT2 (COG4547), BtuR (COG2109), CobY (COG2266), SirB (COG2138), CbiZ (COG1865)
